A KEGG organism pathway
Organism: Pan troglodytes (chimpanzee) (Eukaryotes > Animals > Mammals > Primates)
Genes are placed on KEGG's reference pathway by orthology. The organism may not use every step.

Interactions and regulation (reference wiring, genes placed by orthology)
Key: -> activation, -| inhibition, => induced expression, =| repressed expression, --- binding, -+- dissociation, ..> indirect effect, -/- lost interaction, ... state change.
PDGFRA -> PIK3CD group (PIK3CD, PIK3CA, PIK3CB, PIK3R2, PIK3R3, PIK3R1); GRB2
GRB2 -> SOS2/SOS1
SOS2/SOS1 -> HRAS/KRAS/NRAS
HRAS/KRAS/NRAS -> RAF1
RAF1 -> MAP2K1/MAP2K2/100611792 [MAP2K2] (phosphorylation)
MAP2K1/MAP2K2/100611792 [MAP2K2] -> MAPK3/MAPK1 (phosphorylation)
MAPK3/MAPK1 -> ELK1; SP1
PIK3CD group -> Phosphatidylinositol-3,4,5-trisphosphate
Phosphatidylinositol-3,4,5-trisphosphate -> AKT3/AKT2/AKT1
AKT3/AKT2/AKT1 -> IKBKG group (IKBKG, CHUK, IKBKB, 100610002 [IKBKG]) (phosphorylation)
AKT3/AKT2/AKT1 -| the complex of TSC2 + TSC1
the complex of TSC2 + TSC1 -| RHEB
RHEB -> MTOR
MTOR -| EIF4EBP1 (phosphorylation)
MTOR -> RPS6KB1/RPS6KB2 (phosphorylation)
IKBKG group -> NFKB1/RELA (indirect effect)
EGFR -> GRB2
EGFR -> PIK3CD group (indirect effect)
TNF -> TNFRSF1A
TNFRSF1A -> the complex of RIPK1 + TRADD + TRAF5 + TRAF2
the complex of RIPK1 + TRADD + TRAF5 + TRAF2 -> IKBKG group
IKBKG group phosphorylates NFKBIA
NFKBIA -+- NFKB1/RELA
NFKB1/RELA => CCL2; CCL5; CXCL8; IL6
the complex of ITGAV + ITGB3 -> SRC
SRC -> RAC1 group (RAC1, RAC2, RAC3, 465884 [RAC1])
RAC1 group -| RHOA
CGAS -> Cyclic GMP-AMP
Cyclic GMP-AMP -> STING1
STING1 -> TBK1
TBK1 -> IRF3 (phosphorylation)
IRF3 => IFNA21 group (IFNA21, IFNA14, IFNA5, IFNA6, IFNA2, IFNA8, 473191 [IFNA], 473197 [IFNA], 741660 [IFNA], 741747 [IFNA], 741797 [IFNA], 741978 [IFNA], 742651 [IFNA], 744748 [IFNA]); IFNB1
IL1B -> IL1R1
IL1R1 -> IKBKG group (indirect effect)
GNB1 group (GNB1, GNB2, GNB3, GNB4, GNB5, GNG2, GNG3, GNG4, GNG5, GNG7, GNG8, GNG10, GNG11, GNG12, GNG14, GNG13, GNGT1, GNGT2, 129136331 [GNG5], 129137227 [GNG10], 468737 [GNG12]) -> PIK3CD group
AKT3/AKT2/AKT1 -> IKBKG group (phosphorylation)
GNAQ/GNA11 -> PLCB3 group (PLCB3, PLCB2, PLCB4, PLCB1)
PLCB3 group -> D-myo-Inositol 1,4,5-trisphosphate; Diacylglycerol
D-myo-Inositol 1,4,5-trisphosphate -> ITPR1/ITPR2/ITPR3
Calcium cation -> CALML4 group (CALML4, CALM3, CALM2, CALML3, CALML5, CALM1, CALML6, 468313 [CALM])
CALML4 group --- PPP3CB group (PPP3CB, PPP3CA, PPP3CC, PPP3R1, CHP1, CHP2, PPP3R2)
PPP3CB group -> NFATC4 group (NFATC4, NFATC1, NFATC2, NFATC3) (dephosphorylation)
NFATC4 group => CXCL8; PTGS2
PTGS2 -> Prostaglandin E2 (indirect effect)
Prostaglandin E2 -> PTGER1 group (PTGER1, PTGER2, PTGER3, PTGER4)
PTGER1 group -> GNAS/104003639 [GNAS]; GNAI3 group (GNAI3, GNAI1, GNAI2, GNAO1); GNB1 group
PIK3CD group -> AKT3/AKT2/AKT1 (indirect effect)
AKT3/AKT2/AKT1 -| GSK3B
GSK3B -| CTNNB1
CTNNB1 => CCND1; MYC
GNAI3 group -| ADCY1 group (ADCY1, ADCY2, ADCY3, ADCY4, ADCY5, ADCY6, ADCY7, ADCY8, ADCY9)
ADCY1 group -> PRKACA group (PRKACA, PRKY, PRKACB, PRKACG, PRKX) (indirect effect)
PRKACA group -> CTNNB1 (indirect effect)
GNAS/104003639 [GNAS] -> ADCY1 group
GNA12/GNA13 -> ARHGEF1 group (ARHGEF1, ARHGEF11, ARHGEF12, AKAP13)
ARHGEF1 group -> RHOA
RHOA -> ROCK1/ROCK2
ROCK1/ROCK2 -> CTNNB1
IL6 -> IL6R
IL6R -> JAK1
JAK1 -> STAT3
STAT3 => CCND1; PTGS2; VEGFA
GNB1 group -> PLCB3 group
GNB1 group -> RHOA (indirect effect)
RHOA -> MAP2K6 (indirect effect)
MAP2K6 -> MAPK11 group (MAPK11, MAPK14, MAPK13, MAPK12)
MAPK11 group -> CREB1 group (CREB1, ATF2, ATF4, CREB3L1, CREB3L4, CREB3, CREB3L3, CREB3L2, CREB5, ATF6B) (indirect effect)
CXCL12 -> CXCR4
CXCR4 -> GNB1 group
PRKACA group -> CREB1 group
Calcium cation -> PRKCB/PRKCA/PRKCG
PRKCB/PRKCA/PRKCG -> PTK2B (indirect effect)
PTK2B -> the complex of PTK2 + CRKL/CRK + BCAR1 + PXN
IL10RA/IL10RB -> JAK1
the complex of TAP1/TAP2 + TAPBP --- the complex of PDIA3/129138867 [PDIA3] + CALR
the complex of PDIA3/129138867 [PDIA3] + CALR --- PATR-F group (PATR-F, PATR-A, PATR-B, PATR-E, PATR-AL, PATR-C, PATR-G, 100608458 [MHC1], 471948 [MHC1], 749652 [MHC1])
PATR-F group --- B2M
CDKN2A -| MDM2
MDM2 -| TP53
TP53 => CDKN1A
CDKN1A -| the complex of CDK4/CDK6 + CCND1
the complex of CDK4/CDK6 + CCND1 phosphorylates RB1
RB1 -+- E2F1/E2F2/E2F3
CCL5 -> CCR1/CCR3/CCR5
CDKN2A -| the complex of CDK4/CDK6 + CCND1
TNFRSF1A --- TRADD
TRADD -> FADD
FADD -> CASP8
CASP8 -> BID; CASP3
BID -> BAX; BAK1
BAK1 -> CYCS group (CYCS, 104002760 [CYC], 107967209 [CYC], 107967841 [CYC], 107970561 [CYC], 107972317 [CYC], 107973044 [CYC], 112204199 [CYC], 129135691 [CYC], 129137450 [CYC], 742456 [CYC])
CYCS group -> CASP9
CASP9 -> CASP3
BAX -> CYCS group
FASLG -> FAS
FAS -> FADD

Genes
PIK3CD (457922): phosphatidylinositol 4,5-bisphosphate 3-kinase catalytic subunit delta isoform isoform X1 [K00922; EC 2.7.1.153]
PIK3CA (460858): phosphatidylinositol 4,5-bisphosphate 3-kinase catalytic subunit alpha isoform [K00922; EC 2.7.1.153]
PIK3CB (471079): phosphatidylinositol 4,5-bisphosphate 3-kinase catalytic subunit beta isoform isoform X1 [K00922; EC 2.7.1.153]
CDK4 (452025): cyclin-dependent kinase 4 [K02089; EC 2.7.11.22]
CDK6 (746968): cyclin-dependent kinase 6 isoform X1 [K02091; EC 2.7.11.22]
CTNNB1 (450183): catenin beta-1 isoform X1 [K02105]
BAX (747093): apoptosis regulator BAX isoform X1 [K02159]
CALML4 (453534): calmodulin-like protein 4 isoform X2 [K02183]
CALM3 (456153): calmodulin-3 [K02183]
CALM2 (459213): calmodulin-2 [K02183]
CALML3 (466008): calmodulin-like protein 3 [K02183]
468313: calmodulin-2-like [K02183]
CALML5 (737566): calmodulin-like protein 5 [K02183]
CALM1 (738819): calmodulin-1 [K02183]
CALML6 (743250): calmodulin-like protein 6 isoform X1 [K02183]
CASP3 (461669): caspase-3 [K02187; EC 3.4.22.56]
FADD (451389): FAS-associated death domain protein [K02373]
NFKB1 (461406): nuclear factor NF-kappa-B p105 subunit isoform X3 [K02580]
PIK3R2 (455855): phosphatidylinositol 3-kinase regulatory subunit beta [K02649]
PIK3R3 (456565): phosphatidylinositol 3-kinase regulatory subunit gamma isoform X2 [K02649]
PIK3R1 (461836): phosphatidylinositol 3-kinase regulatory subunit alpha isoform X2 [K02649]
PRKCB (453993): protein kinase C beta type isoform X2 [K02677, K19662; EC 2.7.11.13, 2.7.11.13]
PRKCA (454832): protein kinase C alpha type isoform X2 [K02677; EC 2.7.11.13]
PRKCG (456276): protein kinase C gamma type [K02677, K19663; EC 2.7.11.13, 2.7.11.13]
HRAS (466302): GTPase HRas isoform X1 [K02833]
RIPK1 (462397): receptor-interacting serine/threonine-protein kinase 1 isoform X1 [K02861; EC 2.7.11.1]
GSK3B (100616510): glycogen synthase kinase-3 beta isoform X1 [K03083; EC 2.7.11.26]
SOS2 (452897): son of sevenless homolog 2 isoform X1 [K03099]
SOS1 (459171): son of sevenless homolog 1 isoform X2 [K03099]
TNF (494186): tumor necrosis factor [K03156]
TNFRSF1A (466934): tumor necrosis factor receptor superfamily member 1A [K03158]
TRADD (454154): tumor necrosis factor receptor type 1-associated DEATH domain protein isoform X1 [K03171]
TRAF2 (464876): TNF receptor-associated factor 2 isoform X1 [K03173; EC 2.3.2.27]
CCR1 (460323): C-C chemokine receptor type 1 [K04176]
CCR3 (470810): C-C chemokine receptor type 3 [K04178]
CCR5 (450128): C-C chemokine receptor type 5 [K04180]
CXCR4 (450130): C-X-C chemokine receptor type 4 [K04189]
PTGER1 (104003274): prostaglandin E2 receptor EP1 subtype [K04258]
PTGER2 (467459): prostaglandin E2 receptor EP2 subtype [K04259]
PTGER3 (456940): prostaglandin E2 receptor EP3 subtype isoform X2 [K04260]
PTGER4 (450195): prostaglandin E2 receptor EP4 subtype [K04261]
PRKACA (107966260): cAMP-dependent protein kinase catalytic subunit alpha isoform X1 [K04345; EC 2.7.11.11]
PRKY (449495): protein kinase, X-linked [K04345; EC 2.7.11.11]
PRKACA (455776): protein kinase, cAMP-dependent, catalytic, alpha [K04345; EC 2.7.11.11]
PRKACB (469367): cAMP-dependent protein kinase catalytic subunit beta isoform X11 [K04345; EC 2.7.11.11]
PRKACG (472944): cAMP-dependent protein kinase catalytic subunit gamma [K04345; EC 2.7.11.11]
PRKX (751063): cAMP-dependent protein kinase catalytic subunit PRKX-like; K04345 protein kinase A [K04345; EC 2.7.11.11]
GNA12 (463234): guanine nucleotide-binding protein subunit alpha-12 isoform X1 [K04346]
GNG12 (100609242): guanine nucleotide-binding protein G(I)/G(S)/G(O) subunit gamma-12 isoform X2 [K04347]
GNG14 (107969673): LOW QUALITY PROTEIN: putative guanine nucleotide-binding protein G(I)/G(S)/G(O) subunit gamma-14 [K04347]
468737: guanine nucleotide-binding protein G(I)/G(S)/G(O) subunit gamma-7-like; K04347 guanine nucleotide-binding protein G(I)/G(S)/G(O) subunit gamma-12 [K04347]
PPP3CB (450898): serine/threonine-protein phosphatase 2B catalytic subunit beta isoform isoform X4 [K04348; EC 3.1.3.16]
PPP3CA (461403): serine/threonine-protein phosphatase 2B catalytic subunit alpha isoform isoform X1 [K04348; EC 3.1.3.16]
PPP3CC (742406): serine/threonine-protein phosphatase 2B catalytic subunit gamma isoform isoform X1 [K04348; EC 3.1.3.16]
EGFR (463415): epidermal growth factor receptor isoform X2 [K04361; EC 2.7.10.1]
PDGFRA (461318): platelet-derived growth factor receptor alpha isoform X1 [K04363; EC 2.7.10.1]
GRB2 (737245): growth factor receptor-bound protein 2 [K04364]
RAF1 (460182): RAF proto-oncogene serine/threonine-protein kinase isoform X2 [K04366; EC 2.7.11.1]
MAP2K1 (450188): dual specificity mitogen-activated protein kinase kinase 1 [K04368; EC 2.7.12.2]
100611792: dual specificity mitogen-activated protein kinase kinase 2-like [K04369; EC 2.7.12.2]
MAP2K2 (456390): dual specificity mitogen-activated protein kinase kinase 2 isoform X1 [K04369; EC 2.7.12.2]
MAPK3 (454037): mitogen-activated protein kinase 3 isoform X1 [K04371; EC 2.7.11.24]
MAPK1 (458680): mitogen-activated protein kinase 1 [K04371; EC 2.7.11.24]
ATF4 (744513): cyclic AMP-dependent transcription factor ATF-4 [K04374]
ELK1 (473591): ETS domain-containing protein Elk-1 [K04375]
MYC (464393): myc proto-oncogene protein [K04377]
IL1R1 (459460): interleukin-1 receptor type 1 isoform X1 [K04386]
FASLG (469584): tumor necrosis factor ligand superfamily member 6 [K04389]
FAS (738331): tumor necrosis factor receptor superfamily member 6 isoform X1 [K04390]
465884: ras-related C3 botulinum toxin substrate 1-like [K04392]
RAC1 (741907): ras-related C3 botulinum toxin substrate 1 [K04392]
CASP8 (746477): caspase-8 isoform X1 [K04398; EC 3.4.22.61]
CASP9 (456457): caspase-9 isoform X2 [K04399; EC 3.4.22.62]
MAP2K6 (468310): dual specificity mitogen-activated protein kinase kinase 6 isoform X2 [K04433; EC 2.7.12.2]
CRKL (107970369): crk-like protein [K04438]
CRKL (470146): v-crk sarcoma virus CT10 oncogene homolog (avian)-like [K04438]
CRK (747142): adapter molecule crk isoform X1 [K04438]
MAPK11 (104003820): mitogen-activated protein kinase 11 [K04441; EC 2.7.11.24]
MAPK14 (450161): mitogen-activated protein kinase 14 [K04441; EC 2.7.11.24]
MAPK13 (462644): mitogen-activated protein kinase 13 [K04441; EC 2.7.11.24]
MAPK12 (747077): mitogen-activated protein kinase 12 isoform X1 [K04441; EC 2.7.11.24]
NFATC4 (452821): nuclear factor of activated T-cells, cytoplasmic 4 isoform X3 [K04446, K17334]
NFATC1 (455485): nuclear factor of activated T-cells, cytoplasmic 1 isoform X2 [K04446]
NFATC2 (469972): nuclear factor of activated T-cells, cytoplasmic 2 isoform X2 [K04446, K17332]
ATF2 (101059354): cyclic AMP-dependent transcription factor ATF-2 [K04450]
ATF2 (739083): activating transcription factor 2 [K04450]
TP53 (455214): cellular tumor antigen p53 isoform X2 [K04451]
AKT3 (100609583): RAC-gamma serine/threonine-protein kinase [K04456; EC 2.7.11.1]
AKT2 (456035): RAC-beta serine/threonine-protein kinase isoform X4 [K04456; EC 2.7.11.1]
AKT1 (740898): RAC-alpha serine/threonine-protein kinase isoform X1 [K04456; EC 2.7.11.1]
CHUK (450673): inhibitor of nuclear factor kappa-B kinase subunit alpha [K04467; EC 2.7.11.10]
CCND1 (747442): G1/S-specific cyclin-D1 [K04503]
RHOA (461014): transforming protein RhoA [K04513]
ROCK1 (455326): rho-associated protein kinase 1 isoform X1 [K04514; EC 2.7.11.39]
ROCK2 (470307): rho-associated protein kinase 2 isoform X1 [K04514, K17388; EC 2.7.11.39, 2.7.11.39]
IL1B (450200): interleukin-1 beta [K04519]
GNAO1 (450173): guanine nucleotide-binding protein G(o) subunit alpha isoform X2 [K04534]
GNB1 (469458): guanine nucleotide-binding protein G(I)/G(S)/G(T) subunit beta-1 [K04536]
GNB2 (739897): guanine nucleotide-binding protein G(I)/G(S)/G(T) subunit beta-2 [K04537]
GNB4 (460862): guanine nucleotide-binding protein subunit beta-4 [K04538]
GNB5 (745402): guanine nucleotide-binding protein subunit beta-5 isoform X1 [K04539]
GNG3 (740869): guanine nucleotide-binding protein G(I)/G(S)/G(O) subunit gamma-3 [K04540]
GNG4 (743331): guanine nucleotide-binding protein G(I)/G(S)/G(O) subunit gamma-4 [K04541]
129136331: guanine nucleotide-binding protein G(I)/G(S)/G(O) subunit gamma-5 [K04542]
GNG5 (456977): guanine nucleotide-binding protein G(I)/G(S)/G(O) subunit gamma-5 [K04542]
GNG7 (744391): guanine nucleotide-binding protein G(I)/G(S)/G(O) subunit gamma-7 [K04543]
GNG8 (107969769): guanine nucleotide-binding protein G(I)/G(S)/G(O) subunit gamma-8 isoform X1 [K04544]
GNG10 (100611518): guanine nucleotide-binding protein G(I)/G(S)/G(O) subunit gamma-10 [K04545]
129137227: guanine nucleotide-binding protein G(I)\/G(S)\/G(O) subunit gamma-10 [K04545]
GNG11 (747185): guanine nucleotide-binding protein G(I)/G(S)/G(O) subunit gamma-11 [K04546]
GNG13 (107968762): guanine nucleotide-binding protein G(I)/G(S)/G(O) subunit gamma-13 [K04547]
GNGT1 (747170): guanine nucleotide-binding protein G(T) subunit gamma-T1 [K04548]
GNGT2 (749133): guanine nucleotide-binding protein G(I)/G(S)/G(O) subunit gamma-T2 [K04549]
GNAI3 (457093): guanine nucleotide-binding protein G(k) subunit alpha [K04630]
GNAI1 (472425): guanine nucleotide-binding protein G(i) subunit alpha-1 isoform X1 [K04630]
GNAI2 (744773): guanine nucleotide-binding protein G(i) subunit alpha-2 [K04630]
104003639: neuroendocrine secretory protein 55 [K04632]
GNAS (469986): guanine nucleotide-binding protein G(s) subunit alpha isoform X5 [K04632]
GNAQ (472962): guanine nucleotide-binding protein G(q) subunit alpha isoform X1 [K04634]
GNA11 (100611153): guanine nucleotide-binding protein subunit alpha-11 [K04635]
GNA13 (454827): guanine nucleotide-binding protein subunit alpha-13 [K04639]
SP1 (451939): transcription factor Sp1 isoform X1 [K04684]
RPS6KB1 (468426): ribosomal protein S6 kinase beta-1 isoform X1 [K04688; EC 2.7.11.1]
RPS6KB2 (746903): ribosomal protein S6 kinase beta-2 [K04688; EC 2.7.11.1]
STAT3 (454682): signal transducer and activator of transcription 3 isoform X8 [K04692]
BID (458635): BH3-interacting domain death agonist isoform X2 [K04726]
NFKBIA (467426): NF-kappa-B inhibitor alpha [K04734]
RELA (466665): transcription factor p65 [K04735]
ITPR1 (460134): inositol 1,4,5-trisphosphate receptor type 1 isoform X1 [K04958]
ITPR2 (473389): inositol 1,4,5-trisphosphate receptor type 2 isoform X1 [K04959]
ITPR3 (462618): inositol 1,4,5-trisphosphate receptor type 3 isoform X1 [K04960]
CXCR2 (470644): C-X-C chemokine receptor type 2 [K05050]
IL6R (469506): interleukin-6 receptor subunit alpha isoform X2 [K05055]
IL10RA (451580): interleukin-10 receptor subunit alpha isoform X2 [K05134]
IL10RB (473966): interleukin-10 receptor subunit beta isoform X1 [K05135]
IL6 (463288): interleukin-6 isoform X1 [K05405]
CCL3 (454592): C-C motif chemokine 3 precursor [K05408]
745935: C-C motif chemokine 3-like [K05408]
c-C motif chemokine 3-like 1-like (749913): K05408 C-C motif chemokine 3 [K05408]
749948: C-C motif chemokine 3-like [K05408]
TBK1 (452047): serine/threonine-protein kinase TBK1 [K05410; EC 2.7.11.10]
IRF3 (747565): interferon regulatory factor 3 isoform X1 [K05411]
IFNA21 (473185): interferon alpha-21 [K05414]
473191: interferon alpha-17 [K05414]
IFNA14 (473193): interferon alpha-14 [K05414]
IFNA5 (473195): interferon alpha-5 [K05414]
IFNA6 (473196): interferon alpha-6 [K05414]
473197: interferon alpha-1/13 [K05414]
IFNA2 (473198): interferon alpha-2 [K05414]
IFNA8 (473199): interferon alpha-8 [K05414]
741660: interferon alpha-4 [K05414]
741747: interferon alpha-7 [K05414]
741797: interferon alpha-4 [K05414]
741978: interferon alpha-16 [K05414]
742651: interferon alpha-1/13 [K05414]
744748: interferon alpha-17 [K05414]
IFNB1 (473183): interferon beta [K05415]
VEGFA (736875): vascular endothelial growth factor A isoform X1 [K05448]
CX3CL1 (454115): fractalkine isoform X2 [K05508]
TAP1 (471978): antigen peptide transporter 1 [K05653; EC 7.4.2.14]
TAP2 (746399): antigen peptide transporter 2 [K05654; EC 7.4.2.14]
SRC (458229): proto-oncogene tyrosine-protein kinase Src isoform X1 [K05704; EC 2.7.10.2]
PTK2 (464422): focal adhesion kinase 1 isoform X15 [K05725; EC 2.7.10.2]
BCAR1 (454246): breast cancer anti-estrogen resistance protein 1 isoform X1 [K05726]
PXN (452303): paxillin isoform X11 [K05760]
PLCB3 (451290): 1-phosphatidylinositol 4,5-bisphosphate phosphodiesterase beta-3 [K05858; EC 3.1.4.11]
PLCB2 (453330): 1-phosphatidylinositol 4,5-bisphosphate phosphodiesterase beta-2 isoform X1 [K05858; EC 3.1.4.11]
PLCB4 (458093): 1-phosphatidylinositol 4,5-bisphosphate phosphodiesterase beta-4 isoform X5 [K05858; EC 3.1.4.11]
PLCB1 (469875): 1-phosphatidylinositol 4,5-bisphosphate phosphodiesterase beta-1 isoform X2 [K05858; EC 3.1.4.11]
CREB1 (459901): cyclic AMP-responsive element-binding protein 1 isoform X1 [K05870]
PTK2B (464073): protein-tyrosine kinase 2-beta isoform X1 [K05871; EC 2.7.10.2]
PPP3R1 (100613118): calcineurin subunit B type 1 isoform X2 [K06268]
CHP1 (467662): calcineurin-like EF hand protein 1 [K06268]
CHP2 (467926): calcineurin-like EF hand protein 2 [K06268]
PPP3R2 (736325): calcineurin subunit B type 2 [K06268]
ITGAV (459807): integrin alpha-V isoform X2 [K06487]
ITGB3 (468295): integrin beta-3 isoform X2 [K06493]
RB1 (452715): retinoblastoma-associated protein isoform X2 [K06618]
E2F3 (471865): transcription factor E2F3 isoform X1 [K06620]
CDKN2A (465021): cyclin-dependent kinase inhibitor 2A [K06621]
CDKN1A (104001067): cyclin-dependent kinase inhibitor 1 isoform X2 [K06625]
MDM2 (742141): E3 ubiquitin-protein ligase Mdm2 isoform X1 [K06643; EC 2.3.2.27]
PATR-F (100169977): patr class I histocompatibility antigen, CH28 alpha chain precursor [K06751]
100608458: LOW QUALITY PROTEIN: HLA class I histocompatibility antigen, A-30 alpha chain-like [K06751]
PATR-A (450151): major histocompatibility complex, class I, A-like [K06751]
PATR-B (450202): CHLA class I histocompatibility antigen, B-2 alpha chain isoform X1 [K06751]
PATR-E (462540): patr class I histocompatibility antigen, alpha chain E precursor [K06751]
PATR-AL (463178): major histocompatibility complex, class I, AL precursor [K06751]
471948: LOW QUALITY PROTEIN: HLA class I histocompatibility antigen, A alpha chain [K06751]
PATR-C (471962): patr class I histocompatibility antigen, C alpha chain isoform X4 [K06751]
PATR-G (494187): class I histocompatibility antigen, alpha chain G precursor [K06751]
749652: patr class I histocompatibility antigen, A-108 alpha chain-like [K06751]
PATR-A (750725): patr class I histocompatibility antigen, A-126 alpha chain precursor [K06751]
MTOR (457945): serine/threonine-protein kinase mTOR isoform X1 [K07203; EC 2.7.11.1]
EIF4EBP1 (464114): eukaryotic translation initiation factor 4E-binding protein 1 [K07205]
TSC1 (464818): hamartin isoform X1 [K07206]
TSC2 (468086): tuberin isoform X1 [K07207]
RHEB (463880): GTP-binding protein Rheb isoform X2 [K07208]
IKBKB (472749): inhibitor of nuclear factor kappa-B kinase subunit beta isoform X1 [K07209; EC 2.7.11.10]
IKBKG (100609537): LOW QUALITY PROTEIN: NF-kappa-B essential modulator [K07210]
100610002: NF-kappa-B essential modulator [K07210]
ARHGEF12 (451618): rho guanine nucleotide exchange factor 12 isoform X1 [K07532]
GNB3 (100612078): guanine nucleotide-binding protein G(I)/G(S)/G(T) subunit beta-3 [K07825]
GNG2 (467457): guanine nucleotide-binding protein G(I)/G(S)/G(O) subunit gamma-2 [K07826]
KRAS (473387): GTPase KRas isoform X1 [K07827]
NRAS (742713): GTPase NRas [K07828]
RAC2 (742575): ras-related C3 botulinum toxin substrate 2 [K07860]
RAC3 (747131): ras-related C3 botulinum toxin substrate 3 isoform X1 [K07861]
ADCY1 (463392): adenylate cyclase type 1 [K08041; EC 4.6.1.1]
ADCY2 (100608010): adenylate cyclase type 2 isoform X1 [K08042; EC 4.6.1.1]
ADCY3 (459070): adenylate cyclase type 3 isoform X1 [K08043; EC 4.6.1.1]
ADCY4 (452819): adenylate cyclase type 4 isoform X1 [K08044; EC 4.6.1.1]
ADCY5 (470905): adenylate cyclase type 5 isoform X1 [K08045; EC 4.6.1.1]
ADCY6 (451866): adenylate cyclase type 6 [K08046; EC 4.6.1.1]
ADCY7 (473278): adenylate cyclase type 7 isoform X1 [K08047; EC 4.6.1.1]
ADCY8 (464400): adenylate cyclase type 8 isoform X1 [K08048; EC 4.6.1.1]
ADCY9 (453869): adenylate cyclase type 9 isoform X1 [K08049; EC 4.6.1.1]
B2M (450170): beta-2-microglobulin precursor [K08055]
129138867: LOW QUALITY PROTEIN: protein disulfide-isomerase A3-like [K08056; EC 5.3.4.1]
PDIA3 (742723): protein disulfide-isomerase A3 precursor [K08056; EC 5.3.4.1]
CALR (455756): calreticulin [K08057]
TAPBP (746814): TAP binding protein [K08058]
104002760: cytochrome c [K08738]
107967209: cytochrome c-like [K08738]
107967841: cytochrome c-like [K08738]
107970561: cytochrome c [K08738]
107972317: cytochrome c-like [K08738]
107973044: cytochrome c-like isoform X1 [K08738]
112204199: cytochrome c-like [K08738]
129135691: cytochrome c [K08738]
129137450: cytochrome c [K08738]
742456: cytochrome c-like [K08738]
CYCS (744779): cytochrome c [K08738]
CREB5 (463318): cyclic AMP-responsive element-binding protein 5 isoform X4 [K09047]
CREB3L1 (451704): cyclic AMP-responsive element-binding protein 3-like protein 1 [K09048]
CREB3L4 (457341): cyclic AMP-responsive element-binding protein 3-like protein 4 isoform X1 [K09048]
CREB3 (465081): cyclic AMP-responsive element-binding protein 3 [K09048]
CREB3L3 (468672): cyclic AMP-responsive element-binding protein 3-like protein 3 isoform X3 [K09048]
CREB3L2 (738928): cyclic AMP-responsive element-binding protein 3-like protein 2 isoform X1 [K09048]
ATF6B (107975108): cyclic AMP-dependent transcription factor ATF-6 beta isoform X1 [K09049]
E2F2 (469153): transcription factor E2F2 isoform X2 [K09389]
TRAF5 (457711): TNF receptor-associated factor 5 isoform X2 [K09849]
CXCL8 (471205): interleukin-8 [K10030]
CXCL12 (741624): stromal cell-derived factor 1 isoform X1 [K10031]
JAK1 (743373): tyrosine-protein kinase JAK1 isoform X1 [K11217; EC 2.7.10.2]
PTGS2 (469616): prostaglandin G/H synthase 2 [K11987; EC 1.14.99.1]
ARHGEF1 (456067): rho guanine nucleotide exchange factor 1 isoform X4 [K12330]
ARHGEF11 (457410): Rho guanine nucleotide exchange factor 11 [K12331]
CCL5 (747004): C-C motif chemokine 5 isoform X1 [K12499]
STING1 (462107): stimulator of interferon genes protein isoform X1 [K12654]
CCL4 (454593): C-C motif chemokine 4 [K12964]
455004: C-C motif chemokine 4 isoform X2 [K12964]
BAK1 (462616): bcl-2 homologous antagonist/killer [K14021]
CCL2 (748205): C-C motif chemokine 2 [K14624]
AKAP13 (743772): A-kinase anchor protein 13 [K16529]
NFATC3 (454184): nuclear factor of activated T-cells, cytoplasmic 3 isoform X6 [K17333]
E2F1 (107969994): transcription factor E2F1 [K17454]
CGAS (462822): cyclic GMP-AMP synthase isoform X1 [K17834; EC 2.7.7.86]
TAPBPL (451781): tapasin-related protein [K28445]

The pathway described above: Human cytomegalovirus infection - Pan troglodytes (chimpanzee)
KEGG pathway ptr05163
Class: Human Diseases > Infectious disease: viral

Human cytomegalovirus (HCMV) is an enveloped, double-stranded DNA virus that is a member of beta-herpesvirus family. HCMV is best known for causing significant morbidity and mortality in immunocompromised populations. As with other herpesviruses, HCMV gB and gH/gL envelope glycoproteins are essential for virus entry. HCMV gB could activate the PDGFRA, and induce activation of the oncogenic PI3-K/AKT pathway. Though it is unlikely that HCMV by itself can act as an oncogenic factor, HCMV may have an oncomodulatory role, to catalyze an oncogenic process that has already been initiated. US28, one of the four HCMV-encoded vGPCRs (US27, US28, UL33 and UL78), also has a specific role in the oncomodulatory properties. In addition, HCMV has developed numerous mechanisms for manipulating the host immune system. The virally encoded US2, US3, US6 and US11 gene products all interfere with major histocompatibility complex (MHC) class I antigen presentation. HCMV encodes several immediate early (IE) antiapoptotic proteins (IE1, IE2, vMIA and vICA). These proteins might avoid immune clearance of infected tumor cells by cytotoxic lymphocytes and NK cells.
